Organism: Oryza meridionalis
Source: PlantRegMap (part 2 of 2)
Method: promoter scan with the factor's binding motif, no further support

Genes with the motif in their promoter, continued:
OMERI05G07390, OMERI05G07600, OMERI05G07610, OMERI05G07780, OMERI05G07840, OMERI05G08090, OMERI05G08220, OMERI05G08280, OMERI05G08370, OMERI05G08680, OMERI05G08810, OMERI05G08920, OMERI05G09030, OMERI05G09150, OMERI05G09170, OMERI05G09200, OMERI05G09290, OMERI05G09340, OMERI05G09350, OMERI05G09390, OMERI05G09440, OMERI05G09530, OMERI05G09640, OMERI05G09700, OMERI05G09870,
OMERI05G09930, OMERI05G09990, OMERI05G10000, OMERI05G10020, OMERI05G10100, OMERI05G10420, OMERI05G10550, OMERI05G10580, OMERI05G10640, OMERI05G10650, OMERI05G10660, OMERI05G10770, OMERI05G10930, OMERI05G10940, OMERI05G11010, OMERI05G11060, OMERI05G11070, OMERI05G11120, OMERI05G11210, OMERI05G11220, OMERI05G11240, OMERI05G11250, OMERI05G11380, OMERI05G11480, OMERI05G11540,
OMERI05G11620, OMERI05G11810, OMERI05G11820, OMERI05G11840, OMERI05G11920, OMERI05G12070, OMERI05G12580, OMERI05G12710, OMERI05G12740, OMERI05G12770, OMERI05G12840, OMERI05G12850, OMERI05G12870, OMERI05G12880, OMERI05G12920, OMERI05G12980, OMERI05G13060, OMERI05G13320, OMERI05G13440, OMERI05G13510, OMERI05G13860, OMERI05G13900, OMERI05G14020, OMERI05G14040, OMERI05G14090,
OMERI05G14160, OMERI05G14500, OMERI05G14660, OMERI05G14710, OMERI05G14900, OMERI05G14930, OMERI05G15060, OMERI05G15070, OMERI05G15090, OMERI05G15130, OMERI05G15170, OMERI05G15190, OMERI05G15270, OMERI05G15330, OMERI05G15450, OMERI05G15720, OMERI05G15730, OMERI05G15840, OMERI05G15950, OMERI05G15960, OMERI05G16010, OMERI05G16050, OMERI05G16200, OMERI05G16240, OMERI05G16280,
OMERI05G16290, OMERI05G16400, OMERI05G16450, OMERI05G16490, OMERI05G16500, OMERI05G16700, OMERI05G16740, OMERI05G16750, OMERI05G16830, OMERI05G16950, OMERI05G17100, OMERI05G17310, OMERI05G17320, OMERI05G17340, OMERI05G17360, OMERI05G17500, OMERI05G17550, OMERI05G17610, OMERI05G17660, OMERI05G17740, OMERI05G17800, OMERI05G17900, OMERI05G18030, OMERI05G18120, OMERI05G18130,
OMERI05G18210, OMERI05G18220, OMERI05G18280, OMERI05G18470, OMERI05G18480, OMERI05G18530, OMERI05G18660, OMERI05G18900, OMERI05G18960, OMERI05G19030, OMERI05G19260, OMERI05G19320, OMERI05G19340, OMERI05G19390, OMERI05G19540, OMERI05G19650, OMERI05G19660, OMERI05G19690, OMERI05G19870, OMERI05G19940, OMERI05G20240, OMERI05G20270, OMERI05G20310, OMERI05G20440, OMERI05G20460,
OMERI05G20540, OMERI05G20660, OMERI05G20690, OMERI05G21110, OMERI05G21310, OMERI05G21320, OMERI05G21380, OMERI05G21390, OMERI05G21530, OMERI05G21680, OMERI05G21740, OMERI05G21790, OMERI05G22020, OMERI05G22100, OMERI05G22180, OMERI05G22200, OMERI05G22250, OMERI05G22360, OMERI05G22370, OMERI05G22420, OMERI05G22580, OMERI05G22590, OMERI05G22600, OMERI05G22680, OMERI05G22910,
OMERI05G23030, OMERI05G23040, OMERI05G23050, OMERI05G23210, OMERI05G23310, OMERI05G23370, OMERI05G23410, OMERI05G23430, OMERI05G23470, OMERI05G24010, OMERI05G24050, OMERI05G24110, OMERI06G00040, OMERI06G00260, OMERI06G00830, OMERI06G00850, OMERI06G00980, OMERI06G01000, OMERI06G01020, OMERI06G01140, OMERI06G01170, OMERI06G01300, OMERI06G01330, OMERI06G01360, OMERI06G01420,
OMERI06G01610, OMERI06G01630, OMERI06G01690, OMERI06G01700, OMERI06G01710, OMERI06G01930, OMERI06G01950, OMERI06G02140, OMERI06G02150, OMERI06G02160, OMERI06G02270, OMERI06G02470, OMERI06G02510, OMERI06G02570, OMERI06G02580, OMERI06G02590, OMERI06G02610, OMERI06G02750, OMERI06G02760, OMERI06G03140, OMERI06G03200, OMERI06G03240, OMERI06G03570, OMERI06G04080, OMERI06G04170,
OMERI06G04180, OMERI06G04200, OMERI06G04260, OMERI06G04360, OMERI06G04400, OMERI06G04490, OMERI06G04500, OMERI06G04590, OMERI06G04660, OMERI06G04750, OMERI06G04800, OMERI06G04810, OMERI06G05030, OMERI06G05120, OMERI06G05140, OMERI06G05150, OMERI06G05170, OMERI06G05180, OMERI06G05190, OMERI06G05360, OMERI06G05540, OMERI06G05600, OMERI06G05640, OMERI06G05770, OMERI06G05780,
OMERI06G05820, OMERI06G05940, OMERI06G05960, OMERI06G05970, OMERI06G06220, OMERI06G06240, OMERI06G06310, OMERI06G06560, OMERI06G06730, OMERI06G06900, OMERI06G07070, OMERI06G07130, OMERI06G07250, OMERI06G07300, OMERI06G07360, OMERI06G07430, OMERI06G07500, OMERI06G07510, OMERI06G07520, OMERI06G07710, OMERI06G07780, OMERI06G07950, OMERI06G07960, OMERI06G08090, OMERI06G08100,
OMERI06G08340, OMERI06G08400, OMERI06G08450, OMERI06G08460, OMERI06G08670, OMERI06G08680, OMERI06G08780, OMERI06G08880, OMERI06G09320, OMERI06G09370, OMERI06G09520, OMERI06G09570, OMERI06G09610, OMERI06G09670, OMERI06G09680, OMERI06G09720, OMERI06G09960, OMERI06G10080, OMERI06G10190, OMERI06G10220, OMERI06G10280, OMERI06G10310, OMERI06G10370, OMERI06G10460, OMERI06G10800,
OMERI06G10860, OMERI06G10870, OMERI06G10960, OMERI06G10970, OMERI06G10980, OMERI06G11010, OMERI06G11060, OMERI06G11140, OMERI06G11160, OMERI06G11190, OMERI06G11230, OMERI06G11260, OMERI06G11280, OMERI06G11330, OMERI06G11360, OMERI06G11430, OMERI06G11730, OMERI06G11860, OMERI06G11890, OMERI06G11940, OMERI06G11950, OMERI06G12050, OMERI06G12060, OMERI06G12260, OMERI06G12370,
OMERI06G12410, OMERI06G12520, OMERI06G12530, OMERI06G12570, OMERI06G12700, OMERI06G12750, OMERI06G12810, OMERI06G12840, OMERI06G12870, OMERI06G12980, OMERI06G13750, OMERI06G13910, OMERI06G13980, OMERI06G14050, OMERI06G14060, OMERI06G14260, OMERI06G14480, OMERI06G14490, OMERI06G14690, OMERI06G14710, OMERI06G14760, OMERI06G14820, OMERI06G14910, OMERI06G15010, OMERI06G15060,
OMERI06G15070, OMERI06G15080, OMERI06G15120, OMERI06G15130, OMERI06G15160, OMERI06G15280, OMERI06G15290, OMERI06G15360, OMERI06G15460, OMERI06G15490, OMERI06G15590, OMERI06G15630, OMERI06G15710, OMERI06G15980, OMERI06G16100, OMERI06G16290, OMERI06G16370, OMERI06G16550, OMERI06G16640, OMERI06G16740, OMERI06G16920, OMERI06G16930, OMERI06G16960, OMERI06G16980, OMERI06G17080,
OMERI06G17130, OMERI06G17220, OMERI06G17230, OMERI06G17250, OMERI06G17290, OMERI06G17320, OMERI06G17330, OMERI06G17380, OMERI06G17560, OMERI06G17840, OMERI06G17900, OMERI06G17920, OMERI06G17990, OMERI06G18040, OMERI06G18080, OMERI06G18110, OMERI06G18140, OMERI06G18160, OMERI06G18200, OMERI06G18260, OMERI06G18290, OMERI06G18360, OMERI06G18470, OMERI06G18480, OMERI06G18600,
OMERI06G18620, OMERI06G18670, OMERI06G18730, OMERI06G18760, OMERI06G18910, OMERI06G18960, OMERI06G19260, OMERI06G19280, OMERI06G19340, OMERI06G19360, OMERI06G19370, OMERI06G19390, OMERI06G19680, OMERI06G19730, OMERI06G19740, OMERI06G19750, OMERI06G19780, OMERI06G20040, OMERI06G20270, OMERI06G20340, OMERI06G20360, OMERI06G20420, OMERI06G20530, OMERI06G20560, OMERI06G20570,
OMERI06G20700, OMERI06G20760, OMERI06G20820, OMERI06G20840, OMERI06G20900, OMERI06G20950, OMERI06G20970, OMERI06G21100, OMERI06G21210, OMERI06G21300, OMERI06G21310, OMERI06G21350, OMERI06G21490, OMERI06G21590, OMERI06G21630, OMERI06G21700, OMERI06G21830, OMERI06G21850, OMERI06G21900, OMERI06G21940, OMERI06G21950, OMERI06G22010, OMERI06G22030, OMERI06G22070, OMERI06G22100,
OMERI06G22120, OMERI06G22160, OMERI06G22240, OMERI06G22330, OMERI06G22340, OMERI06G22500, OMERI06G22560, OMERI06G22590, OMERI06G22600, OMERI06G22730, OMERI06G22740, OMERI06G22790, OMERI06G23500, OMERI06G23510, OMERI06G23700, OMERI06G23760, OMERI06G23920, OMERI06G24020, OMERI06G24170, OMERI06G24340, OMERI06G24350, OMERI06G24360, OMERI06G24450, OMERI06G24700, OMERI06G24720,
OMERI06G24770, OMERI06G24860, OMERI06G24900, OMERI06G24950, OMERI06G24980, OMERI06G25020, OMERI06G25090, OMERI06G25150, OMERI06G25170, OMERI06G25410, OMERI06G25540, OMERI06G25600, OMERI06G25620, OMERI06G25740, OMERI06G25800, OMERI06G25920, OMERI06G25950, OMERI06G25960, OMERI06G26220, OMERI06G26240, OMERI06G26280, OMERI06G26310, OMERI06G26320, OMERI06G26340, OMERI06G26360,
OMERI06G26610, OMERI06G26880, OMERI06G27160, OMERI06G27310, OMERI06G27430, OMERI06G27450, OMERI06G27570, OMERI06G27580, OMERI06G27740, OMERI06G27800, OMERI06G27870, OMERI06G28020, OMERI06G28180, OMERI06G28240, OMERI07G00070, OMERI07G00130, OMERI07G00370, OMERI07G00430, OMERI07G00690, OMERI07G00740, OMERI07G00770, OMERI07G00780, OMERI07G00830, OMERI07G00840, OMERI07G00920,
OMERI07G00960, OMERI07G01010, OMERI07G01030, OMERI07G01050, OMERI07G01060, OMERI07G01070, OMERI07G01120, OMERI07G01130, OMERI07G01310, OMERI07G01360, OMERI07G01370, OMERI07G01390, OMERI07G01420, OMERI07G01430, OMERI07G01450, OMERI07G01460, OMERI07G01480, OMERI07G01540, OMERI07G01550, OMERI07G01680, OMERI07G01920, OMERI07G02230, OMERI07G02280, OMERI07G02310, OMERI07G02510,
OMERI07G02520, OMERI07G02630, OMERI07G02650, OMERI07G02670, OMERI07G02710, OMERI07G02730, OMERI07G02870, OMERI07G03060, OMERI07G03110, OMERI07G03340, OMERI07G03520, OMERI07G03530, OMERI07G03570, OMERI07G03630, OMERI07G03780, OMERI07G03790, OMERI07G03830, OMERI07G03920, OMERI07G03990, OMERI07G04000, OMERI07G04040, OMERI07G04070, OMERI07G04130, OMERI07G04190, OMERI07G04250,
OMERI07G04270, OMERI07G04350, OMERI07G04390, OMERI07G04490, OMERI07G04510, OMERI07G04530, OMERI07G04860, OMERI07G04890, OMERI07G05080, OMERI07G05180, OMERI07G05220, OMERI07G05360, OMERI07G05410, OMERI07G05420, OMERI07G05470, OMERI07G05480, OMERI07G05530, OMERI07G05650, OMERI07G05710, OMERI07G05860, OMERI07G05890, OMERI07G05920, OMERI07G06010, OMERI07G06070, OMERI07G06100,
OMERI07G06200, OMERI07G06210, OMERI07G06290, OMERI07G06390, OMERI07G06440, OMERI07G06450, OMERI07G06670, OMERI07G06680, OMERI07G06690, OMERI07G06780, OMERI07G06830, OMERI07G06870, OMERI07G06940, OMERI07G06970, OMERI07G07060, OMERI07G07090, OMERI07G07120, OMERI07G07250, OMERI07G07280, OMERI07G07340, OMERI07G07420, OMERI07G07600, OMERI07G07650, OMERI07G07800, OMERI07G07850,
OMERI07G07990, OMERI07G08090, OMERI07G08110, OMERI07G08250, OMERI07G08270, OMERI07G08320, OMERI07G08410, OMERI07G08530, OMERI07G08590, OMERI07G08610, OMERI07G08620, OMERI07G08950, OMERI07G08980, OMERI07G08990, OMERI07G09010, OMERI07G09190, OMERI07G09230, OMERI07G09300, OMERI07G09410, OMERI07G09460, OMERI07G09530, OMERI07G09600, OMERI07G09610, OMERI07G09620, OMERI07G09630,
OMERI07G09700, OMERI07G09770, OMERI07G09820, OMERI07G09880, OMERI07G09920, OMERI07G09980, OMERI07G10150, OMERI07G10160, OMERI07G10180, OMERI07G10270, OMERI07G10320, OMERI07G10400, OMERI07G10520, OMERI07G10640, OMERI07G10650, OMERI07G10660, OMERI07G10690, OMERI07G10750, OMERI07G10760, OMERI07G10850, OMERI07G10870, OMERI07G10880, OMERI07G11110, OMERI07G11130, OMERI07G11180,
OMERI07G11260, OMERI07G11280, OMERI07G11330, OMERI07G11350, OMERI07G11440, OMERI07G11500, OMERI07G11510, OMERI07G11560, OMERI07G11580, OMERI07G11590, OMERI07G11600, OMERI07G11620, OMERI07G11840, OMERI07G11850, OMERI07G11980, OMERI07G11990, OMERI07G12060, OMERI07G12070, OMERI07G12080, OMERI07G12520, OMERI07G12600, OMERI07G12770, OMERI07G12780, OMERI07G12850, OMERI07G12890,
OMERI07G13090, OMERI07G13120, OMERI07G13180, OMERI07G13200, OMERI07G13310, OMERI07G13540, OMERI07G13840, OMERI07G13850, OMERI07G14010, OMERI07G14320, OMERI07G14760, OMERI07G14770, OMERI07G14780, OMERI07G14860, OMERI07G15070, OMERI07G15100, OMERI07G15110, OMERI07G15180, OMERI07G15210, OMERI07G15240, OMERI07G15270, OMERI07G15310, OMERI07G15430, OMERI07G15700, OMERI07G15740,
OMERI07G15750, OMERI07G15760, OMERI07G16080, OMERI07G16150, OMERI07G16190, OMERI07G16390, OMERI07G16510, OMERI07G16540, OMERI07G16590, OMERI07G16660, OMERI07G17000, OMERI07G17040, OMERI07G17090, OMERI07G17150, OMERI07G17230, OMERI07G17240, OMERI07G17250, OMERI07G17340, OMERI07G17410, OMERI07G17440, OMERI07G17480, OMERI07G17530, OMERI07G17580, OMERI07G17660, OMERI07G17830,
OMERI07G17950, OMERI07G18020, OMERI07G18080, OMERI07G18090, OMERI07G18170, OMERI07G18280, OMERI07G18380, OMERI07G18500, OMERI07G18600, OMERI07G18660, OMERI07G18670, OMERI07G18730, OMERI07G18890, OMERI07G18900, OMERI07G18960, OMERI07G19080, OMERI07G19140, OMERI07G19180, OMERI07G19190, OMERI07G19250, OMERI07G19300, OMERI07G19370, OMERI07G19410, OMERI07G19490, OMERI07G19550,
OMERI07G19580, OMERI07G19650, OMERI07G19660, OMERI07G19840, OMERI07G19910, OMERI07G19920, OMERI07G19940, OMERI07G19950, OMERI07G19960, OMERI07G20040, OMERI07G20170, OMERI07G20270, OMERI07G20310, OMERI07G20400, OMERI07G20410, OMERI07G20460, OMERI07G20470, OMERI07G20580, OMERI07G20720, OMERI07G20780, OMERI07G20800, OMERI07G20830, OMERI07G20940, OMERI07G21300, OMERI07G21310,
OMERI07G21460, OMERI07G21580, OMERI07G21650, OMERI07G21720, OMERI07G21750, OMERI07G21840, OMERI07G21890, OMERI07G22130, OMERI07G22270, OMERI07G22310, OMERI07G22410, OMERI07G22460, OMERI07G22530, OMERI07G22540, OMERI07G22700, OMERI07G22720, OMERI07G22770, OMERI07G22780, OMERI07G22820, OMERI07G22860, OMERI07G23080, OMERI07G23140, OMERI07G23490, OMERI07G23860, OMERI08G00050,
OMERI08G00160, OMERI08G00210, OMERI08G00260, OMERI08G00300, OMERI08G00530, OMERI08G00610, OMERI08G00640, OMERI08G01250, OMERI08G01260, OMERI08G01270, OMERI08G01320, OMERI08G01350, OMERI08G01410, OMERI08G01510, OMERI08G01520, OMERI08G01550, OMERI08G01680, OMERI08G01830, OMERI08G01840, OMERI08G01850, OMERI08G02090, OMERI08G02290, OMERI08G02390, OMERI08G02710, OMERI08G02740,
OMERI08G02760, OMERI08G02770, OMERI08G02840, OMERI08G03520, OMERI08G03610, OMERI08G03670, OMERI08G03730, OMERI08G03960, OMERI08G03980, OMERI08G04090, OMERI08G04190, OMERI08G04290, OMERI08G04440, OMERI08G04480, OMERI08G04530, OMERI08G04790, OMERI08G04950, OMERI08G05060, OMERI08G05180, OMERI08G05240, OMERI08G05270, OMERI08G05280, OMERI08G05340, OMERI08G05350, OMERI08G05490,
OMERI08G05540, OMERI08G05580, OMERI08G05810, OMERI08G05860, OMERI08G05880, OMERI08G05950, OMERI08G06000, OMERI08G06430, OMERI08G06440, OMERI08G06490, OMERI08G06620, OMERI08G06940, OMERI08G07010, OMERI08G07020, OMERI08G07100, OMERI08G07140, OMERI08G07200, OMERI08G07300, OMERI08G07320, OMERI08G07410, OMERI08G07460, OMERI08G07480, OMERI08G07580, OMERI08G07630, OMERI08G07650,
OMERI08G07800, OMERI08G07830, OMERI08G08070, OMERI08G08110, OMERI08G08150, OMERI08G08170, OMERI08G08230, OMERI08G08260, OMERI08G08530, OMERI08G08710, OMERI08G08860, OMERI08G08920, OMERI08G08980, OMERI08G09030, OMERI08G09040, OMERI08G09120, OMERI08G09190, OMERI08G09640, OMERI08G09650, OMERI08G09670, OMERI08G09700, OMERI08G09710, OMERI08G09790, OMERI08G10130, OMERI08G10180,
OMERI08G10200, OMERI08G10210, OMERI08G10290, OMERI08G10340, OMERI08G10390, OMERI08G10500, OMERI08G10600, OMERI08G10800, OMERI08G10810, OMERI08G10890, OMERI08G10940, OMERI08G11190, OMERI08G11200, OMERI08G11240, OMERI08G11380, OMERI08G11490, OMERI08G11600, OMERI08G11620, OMERI08G11630, OMERI08G11660, OMERI08G11680, OMERI08G11690, OMERI08G11700, OMERI08G11730, OMERI08G11820,
OMERI08G11840, OMERI08G11870, OMERI08G11880, OMERI08G12180, OMERI08G12210, OMERI08G12220, OMERI08G12230, OMERI08G12240, OMERI08G12270, OMERI08G12360, OMERI08G12450, OMERI08G12540, OMERI08G12560, OMERI08G12670, OMERI08G12680, OMERI08G12850, OMERI08G13010, OMERI08G13020, OMERI08G13030, OMERI08G13050, OMERI08G13170, OMERI08G13300, OMERI08G13390, OMERI08G13400, OMERI08G13410,
OMERI08G13480, OMERI08G13610, OMERI08G13670, OMERI08G13800, OMERI08G14070, OMERI08G14090, OMERI08G14140, OMERI08G14150, OMERI08G14560, OMERI08G14630, OMERI08G14650, OMERI08G14660, OMERI08G14720, OMERI08G15120, OMERI08G15150, OMERI08G15230, OMERI08G15300, OMERI08G15530, OMERI08G15540, OMERI08G15660, OMERI08G15690, OMERI08G15700, OMERI08G15730, OMERI08G15750, OMERI08G15810,
OMERI08G15850, OMERI08G15890, OMERI08G16010, OMERI08G16020, OMERI08G16030, OMERI08G16160, OMERI08G16470, OMERI08G16880, OMERI08G16980, OMERI08G17030, OMERI08G17090, OMERI08G17210, OMERI08G17290, OMERI08G17310, OMERI08G17700, OMERI08G17790, OMERI08G17800, OMERI08G17820, OMERI08G18110, OMERI08G18120, OMERI08G18180, OMERI08G18200, OMERI08G18240, OMERI08G18350, OMERI08G18480,
OMERI08G18490, OMERI08G18510, OMERI08G18590, OMERI08G18840, OMERI08G18920, OMERI08G18930, OMERI09G00040, OMERI09G00050, OMERI09G00060, OMERI09G00180, OMERI09G00230, OMERI09G00410, OMERI09G00500, OMERI09G00510, OMERI09G00530, OMERI09G00690, OMERI09G00730, OMERI09G00740, OMERI09G00770, OMERI09G00820, OMERI09G00890, OMERI09G00910, OMERI09G00920, OMERI09G01060, OMERI09G01160,
OMERI09G01220, OMERI09G01310, OMERI09G01330, OMERI09G01420, OMERI09G01550, OMERI09G01650, OMERI09G01790, OMERI09G01810, OMERI09G01890, OMERI09G01940, OMERI09G01980, OMERI09G02310, OMERI09G02320, OMERI09G02400, OMERI09G02470, OMERI09G02500, OMERI09G02570, OMERI09G02580, OMERI09G02710, OMERI09G02750, OMERI09G02870, OMERI09G03050, OMERI09G03160, OMERI09G03210, OMERI09G03240,
OMERI09G03320, OMERI09G03480, OMERI09G03520, OMERI09G03570, OMERI09G03730, OMERI09G03750, OMERI09G03940, OMERI09G03960, OMERI09G03970, OMERI09G04000, OMERI09G04060, OMERI09G04110, OMERI09G04120, OMERI09G04130, OMERI09G04250, OMERI09G04270, OMERI09G04300, OMERI09G04430, OMERI09G04440, OMERI09G04460, OMERI09G04480, OMERI09G04580, OMERI09G04790, OMERI09G04850, OMERI09G04970,
OMERI09G05050, OMERI09G05170, OMERI09G05270, OMERI09G05810, OMERI09G05880, OMERI09G05900, OMERI09G05950, OMERI09G05970, OMERI09G06000, OMERI09G06070, OMERI09G06200, OMERI09G06210, OMERI09G06220, OMERI09G06300, OMERI09G06370, OMERI09G06450, OMERI09G06460, OMERI09G06510, OMERI09G06680, OMERI09G06740, OMERI09G06760, OMERI09G06820, OMERI09G06840, OMERI09G06990, OMERI09G07130,
OMERI09G07190, OMERI09G07260, OMERI09G07270, OMERI09G07310, OMERI09G07380, OMERI09G07390, OMERI09G07460, OMERI09G07580, OMERI09G07590, OMERI09G07800, OMERI09G07930, OMERI09G07940, OMERI09G07970, OMERI09G08050, OMERI09G08100, OMERI09G08110, OMERI09G08290, OMERI09G08350, OMERI09G08550, OMERI09G08860, OMERI09G08940, OMERI09G08950, OMERI09G08990, OMERI09G09000, OMERI09G09010,
OMERI09G09030, OMERI09G09210, OMERI09G09450, OMERI09G09560, OMERI09G09590, OMERI09G09610, OMERI09G09620, OMERI09G09680, OMERI09G10030, OMERI09G10040, OMERI09G10070, OMERI09G10110, OMERI09G10180, OMERI09G10190, OMERI09G10200, OMERI09G10320, OMERI09G10440, OMERI09G10450, OMERI09G10620, OMERI09G10710, OMERI09G10730, OMERI09G10770, OMERI09G10780, OMERI09G10790, OMERI09G10890,
OMERI09G10910, OMERI09G10990, OMERI09G11070, OMERI09G11080, OMERI09G11310, OMERI09G11320, OMERI09G11400, OMERI09G11460, OMERI09G11580, OMERI09G11680, OMERI09G11870, OMERI09G11900, OMERI09G11940, OMERI09G11950, OMERI09G12120, OMERI09G12130, OMERI09G12390, OMERI09G12410, OMERI09G12420, OMERI09G12430, OMERI09G12580, OMERI09G12590, OMERI09G12640, OMERI09G12720, OMERI09G12770,
OMERI09G12870, OMERI09G12930, OMERI09G12960, OMERI09G13180, OMERI09G13460, OMERI09G13530, OMERI09G13580, OMERI09G14020, OMERI09G14120, OMERI09G14130, OMERI09G14180, OMERI09G14200, OMERI09G14230, OMERI09G14250, OMERI09G14270, OMERI09G14370, OMERI09G14420, OMERI09G14470, OMERI09G14490, OMERI09G14730, OMERI09G14840, OMERI10G00020, OMERI10G00080, OMERI10G00200, OMERI10G00210,
OMERI10G00720, OMERI10G00820, OMERI10G00850, OMERI10G00890, OMERI10G00950, OMERI10G00980, OMERI10G01100, OMERI10G01430, OMERI10G01510, OMERI10G01700, OMERI10G01730, OMERI10G01860, OMERI10G01870, OMERI10G01900, OMERI10G02020, OMERI10G02110, OMERI10G02120, OMERI10G02170, OMERI10G02240, OMERI10G02250, OMERI10G02260, OMERI10G02330, OMERI10G02340, OMERI10G02460, OMERI10G02500,
OMERI10G02740, OMERI10G02750, OMERI10G02880, OMERI10G02910, OMERI10G02930, OMERI10G03040, OMERI10G03080, OMERI10G03090, OMERI10G03100, OMERI10G03180, OMERI10G03270, OMERI10G03330, OMERI10G03340, OMERI10G03630, OMERI10G03940, OMERI10G04050, OMERI10G04060, OMERI10G04320, OMERI10G04370, OMERI10G04480, OMERI10G04540, OMERI10G04800, OMERI10G04810, OMERI10G04920, OMERI10G05330,
OMERI10G05370, OMERI10G05520, OMERI10G05540, OMERI10G05580, OMERI10G05720, OMERI10G05940, OMERI10G05960, OMERI10G06090, OMERI10G06260, OMERI10G06280, OMERI10G06380, OMERI10G06460, OMERI10G06480, OMERI10G06530, OMERI10G06670, OMERI10G06970, OMERI10G06990, OMERI10G07000, OMERI10G07010, OMERI10G07030, OMERI10G07040, OMERI10G07050, OMERI10G07120, OMERI10G07150, OMERI10G07370,
OMERI10G07570, OMERI10G07630, OMERI10G07690, OMERI10G07700, OMERI10G07900, OMERI10G07920, OMERI10G08060, OMERI10G08070, OMERI10G08230, OMERI10G08260, OMERI10G08270, OMERI10G08320, OMERI10G08330, OMERI10G08560, OMERI10G08690, OMERI10G08870, OMERI10G08950, OMERI10G09130, OMERI10G09190, OMERI10G09360, OMERI10G09400, OMERI10G09580, OMERI10G09630, OMERI10G09820, OMERI10G10010,
OMERI10G10130, OMERI10G10240, OMERI10G10260, OMERI10G10280, OMERI10G10290, OMERI10G10400, OMERI10G10410, OMERI10G10530, OMERI10G10580, OMERI10G10620, OMERI10G10770, OMERI10G10820, OMERI10G10840, OMERI10G10890, OMERI10G10940, OMERI10G10960, OMERI10G11030, OMERI10G11040, OMERI10G11090, OMERI10G11200, OMERI10G11210, OMERI10G11220, OMERI10G11250, OMERI10G11460, OMERI10G11590,
OMERI10G11690, OMERI10G11700, OMERI10G11770, OMERI10G11820, OMERI10G11900, OMERI10G11970, OMERI10G12000, OMERI10G12080, OMERI10G12090, OMERI10G12250, OMERI10G12490, OMERI10G12530, OMERI10G12550, OMERI10G12740, OMERI10G12790, OMERI10G13040, OMERI10G13070, OMERI10G13100, OMERI10G13300, OMERI10G13390, OMERI10G13560, OMERI10G13940, OMERI10G13990, OMERI10G14010, OMERI10G14040,
OMERI10G14060, OMERI10G14210, OMERI10G14290, OMERI10G14330, OMERI10G14370, OMERI10G14410, OMERI10G14440, OMERI10G14510, OMERI10G14720, OMERI10G14790, OMERI10G14910, OMERI10G15000, OMERI10G15060, OMERI10G15080, OMERI11G00060, OMERI11G00070, OMERI11G00130, OMERI11G00290, OMERI11G00300, OMERI11G00330, OMERI11G00730, OMERI11G00750, OMERI11G00780, OMERI11G00790, OMERI11G00800,
OMERI11G00910, OMERI11G01030, OMERI11G01050, OMERI11G01060, OMERI11G01440, OMERI11G01600, OMERI11G01640, OMERI11G01670, OMERI11G01710, OMERI11G01720, OMERI11G01880, OMERI11G02140, OMERI11G02220, OMERI11G02340, OMERI11G02350, OMERI11G02570, OMERI11G02580, OMERI11G02640, OMERI11G02650, OMERI11G02710, OMERI11G02720, OMERI11G02730, OMERI11G02820, OMERI11G02930, OMERI11G02950,
OMERI11G03020, OMERI11G03030, OMERI11G03070, OMERI11G03150, OMERI11G03190, OMERI11G03220, OMERI11G03240, OMERI11G03270, OMERI11G03460, OMERI11G03480, OMERI11G03520, OMERI11G03730, OMERI11G03770, OMERI11G03800, OMERI11G03820, OMERI11G04120, OMERI11G04260, OMERI11G04490, OMERI11G04560, OMERI11G04570, OMERI11G04580, OMERI11G04730, OMERI11G04790, OMERI11G04900, OMERI11G05010,
OMERI11G05070, OMERI11G05090, OMERI11G05140, OMERI11G05320, OMERI11G05380, OMERI11G05390, OMERI11G05400, OMERI11G05440, OMERI11G05630, OMERI11G05650, OMERI11G05660, OMERI11G05670, OMERI11G05800, OMERI11G05970, OMERI11G05980, OMERI11G05990, OMERI11G06000, OMERI11G06100, OMERI11G06110, OMERI11G06550, OMERI11G06560, OMERI11G06740, OMERI11G06950, OMERI11G07050, OMERI11G07140,
OMERI11G07320, OMERI11G07420, OMERI11G07430, OMERI11G07440, OMERI11G07620, OMERI11G07740, OMERI11G07890, OMERI11G07920, OMERI11G07930, OMERI11G07950, OMERI11G07970, OMERI11G08050, OMERI11G08060, OMERI11G08070, OMERI11G08220, OMERI11G08280, OMERI11G08440, OMERI11G08500, OMERI11G08700, OMERI11G08750, OMERI11G08810, OMERI11G08880, OMERI11G08900, OMERI11G09040, OMERI11G09090,
OMERI11G09330, OMERI11G09410, OMERI11G09440, OMERI11G09670, OMERI11G09850, OMERI11G09890, OMERI11G09900, OMERI11G09910, OMERI11G09940, OMERI11G10090, OMERI11G10240, OMERI11G10400, OMERI11G10410, OMERI11G10430, OMERI11G10470, OMERI11G10560, OMERI11G10580, OMERI11G10600, OMERI11G10640, OMERI11G10710, OMERI11G10780, OMERI11G10870, OMERI11G11040, OMERI11G11160, OMERI11G11200,
OMERI11G11430, OMERI11G11520, OMERI11G11550, OMERI11G11660, OMERI11G11670, OMERI11G11870, OMERI11G12100, OMERI11G12150, OMERI11G12160, OMERI11G12170, OMERI11G12190, OMERI11G12200, OMERI11G12250, OMERI11G12380, OMERI11G12750, OMERI11G12870, OMERI11G12910, OMERI11G13210, OMERI11G13260, OMERI11G13410, OMERI11G13490, OMERI11G13630, OMERI11G13640, OMERI11G13790, OMERI11G13870,
OMERI11G13950, OMERI11G13960, OMERI11G14090, OMERI11G14240, OMERI11G14280, OMERI11G14290, OMERI11G14360, OMERI11G14440, OMERI11G14480, OMERI11G14490, OMERI11G14530, OMERI11G14540, OMERI11G14600, OMERI11G14780, OMERI11G14820, OMERI11G14830, OMERI11G15190, OMERI11G15260, OMERI11G15280, OMERI11G15290, OMERI11G15450, OMERI11G15530, OMERI11G15580, OMERI11G15700, OMERI11G15750,
OMERI11G15910, OMERI11G15960, OMERI11G16050, OMERI11G16270, OMERI11G16350, OMERI11G16360, OMERI11G16380, OMERI11G16530, OMERI11G16680, OMERI11G16790, OMERI11G17000, OMERI11G17010, OMERI11G17140, OMERI11G17230, OMERI11G17300, OMERI11G17320, OMERI11G17420, OMERI11G17600, OMERI11G17750, OMERI11G17970, OMERI11G18090, OMERI11G18600, OMERI11G18710, OMERI11G18870, OMERI11G18890,
OMERI11G18940, OMERI11G19110, OMERI11G19300, OMERI11G19330, OMERI11G19390, OMERI12G00190, OMERI12G00200, OMERI12G00220, OMERI12G00370, OMERI12G00540, OMERI12G00570, OMERI12G00590, OMERI12G00610, OMERI12G00630, OMERI12G00690, OMERI12G00990, OMERI12G01000, OMERI12G01110, OMERI12G01330, OMERI12G01420, OMERI12G01470, OMERI12G01650, OMERI12G01700, OMERI12G01760, OMERI12G01830,
OMERI12G01950, OMERI12G02300, OMERI12G02500, OMERI12G02590, OMERI12G02620, OMERI12G02630, OMERI12G02680, OMERI12G02690, OMERI12G02700, OMERI12G02810, OMERI12G02920, OMERI12G02940, OMERI12G03000, OMERI12G03040, OMERI12G03300, OMERI12G03310, OMERI12G03340, OMERI12G03430, OMERI12G03530, OMERI12G03690, OMERI12G04000, OMERI12G04130, OMERI12G04170, OMERI12G04250, OMERI12G04360,
OMERI12G04460, OMERI12G04470, OMERI12G04480, OMERI12G04540, OMERI12G04720, OMERI12G04800, OMERI12G04830, OMERI12G04990, OMERI12G05000, OMERI12G05100, OMERI12G05120, OMERI12G05130, OMERI12G05160, OMERI12G05300, OMERI12G05490, OMERI12G05510, OMERI12G05660, OMERI12G05680, OMERI12G05790, OMERI12G05800, OMERI12G05810, OMERI12G05830, OMERI12G05860, OMERI12G05910, OMERI12G05950,
OMERI12G06000, OMERI12G06210, OMERI12G06290, OMERI12G06320, OMERI12G06380, OMERI12G06390, OMERI12G06550, OMERI12G06590, OMERI12G06620, OMERI12G06680, OMERI12G06830, OMERI12G06870, OMERI12G06940, OMERI12G07150, OMERI12G07280, OMERI12G07400, OMERI12G07780, OMERI12G07960, OMERI12G08190, OMERI12G08200, OMERI12G08230, OMERI12G08280, OMERI12G08310, OMERI12G08360, OMERI12G08380,
OMERI12G08400, OMERI12G08450, OMERI12G08470, OMERI12G08530, OMERI12G08880, OMERI12G08890, OMERI12G08920, OMERI12G08940, OMERI12G09090, OMERI12G09200, OMERI12G09250, OMERI12G09370, OMERI12G09380, OMERI12G09490, OMERI12G09510, OMERI12G09620, OMERI12G09750, OMERI12G10060, OMERI12G10080, OMERI12G10140, OMERI12G10160, OMERI12G10270, OMERI12G10300, OMERI12G10330, OMERI12G10370,
OMERI12G10380, OMERI12G10450, OMERI12G10680, OMERI12G10740, OMERI12G10870, OMERI12G10920, OMERI12G11040, OMERI12G11070, OMERI12G11150, OMERI12G11170, OMERI12G11420, OMERI12G11500, OMERI12G11530, OMERI12G11660, OMERI12G11670, OMERI12G11840, OMERI12G12040, OMERI12G12180, OMERI12G12250, OMERI12G12420, OMERI12G12570, OMERI12G12620, OMERI12G12660, OMERI12G12680, OMERI12G12690,
OMERI12G12710, OMERI12G12750, OMERI12G12800, OMERI12G12930, OMERI12G13010, OMERI12G13190, OMERI12G13260, OMERI12G13280, OMERI12G13310, OMERI12G13360, OMERI12G13370, OMERI12G13410, OMERI12G13450, OMERI12G13510, OMERI12G13560, OMERI12G13630, OMERI12G13770, OMERI12G13800, OMERI12G13860, OMERI12G13900, OMERI12G13930, OMERI12G13960, OMERI12G13990, OMERI12G14020, OMERI12G14320,
OMERI12G14460, OMERI12G14530, OMERI12G14540, OMERI12G14620, OMERI12G14640, OMERI12G14650, OMERI12G14730, OMERI12G14750, OMERI12G14820, OMERI12G14970, OMERI12G15120, PFK, PURA, TRNA_100, TRNA_156, TRNA_182, TRNA_184, TRNA_243, TRNA_315, TRNA_340, TRNA_342, TRNA_351, TRNA_352, TRNA_366, TRNA_382,
TRNA_388, TRNA_393, TRNA_415, TRNA_417, TRNA_427, TRNA_466, TRNA_525, TRNA_539, TRNA_86, TRNA_96

Regulon: OMERI01G30710 targets
